Organism: Mus musculus (translated from human by orthology)
Evidence: text mining, prediction, high-throughput screens or automatic expansion of pathway diagrams; not curated as such by hand

Text-mined or predicted regulation:
Transcription factors without a cited paper, each regulates transcription of [this gene product]: E2f4 [ARACNe-GTEx, PAZAR, DoRothEA confidence D]; Ep300, Spi1 [ENCODE-distal]; Ets1 [PAZAR, DoRothEA confidence D]

Target: Tmem214
Identifier: Q8BM55
Protein name: Transmembrane protein 214